Organism: Kribbella kalugense. Proteins placed by automatic annotation (unreviewed entries).

Sub-pathway: 1-deoxy-D-xylulose 5-phosphate from D-glyceraldehyde 3-phosphate and pyruvate
Step 1 of 1: 1-deoxy-D-xylulose-5-phosphate synthase (EC 2.2.1.7). Genes: dxs (EV650_1773, A0A4R7ZYR2)
  D-glyceraldehyde 3-phosphate + pyruvate + H(+) = 1-deoxy-D-xylulose 5-phosphate + CO2 [RHEA:12605]

Pathway: 1-deoxy-D-xylulose 5-phosphate biosynthesis (metabolic intermediate biosynthesis) in Kribbella kalugense.
